# mitochondrial iron-sulfur cluster export pathway

Organism: Sus scrofa
Source: Rat Genome Database Pathway Ontology annotations
Evidence codes: ISO sequence orthology

The core mitochondrial iron-sulfur assembly and export pathways are crucial for the assembly of cytosolic and nuclear Fe-S proteins. Despite knowledge of the export system, the  species that is actually transported remains to be determined. The exported molecule is usually termed X-S.

Genes annotated directly (2):
- GFER (growth factor, augmenter of liver regeneration): ISO PMID:25245479
- ABCB7 (ATP binding cassette subfamily B member 7): ISO PMID:25245479

Identifier: PW:0002637
Parent terms: part of iron-sulfur cluster protein biogenesis pathway
